AFF1: predicted functional interactions
Reactome functional interaction network. Organism: Homo sapiens.

AFF1 has a predicted functional interaction (classifier score) with AFF4 (0.96), CDK9 (0.91), ELL (0.90), ELL2 (0.90).